Fatty acid elongation - Salvia miltiorrhiza (redroot sage)
KEGG pathway smil00062
Organism: Salvia miltiorrhiza (redroot sage) (Eukaryotes > Plants > Eudicots > Mint family)
Genes are placed on KEGG's reference pathway by orthology. The organism may not use every step.
Only part of this genome's gene assignments is listed here.
Class: Metabolism > Lipid metabolism

## Reactions
Palmitoyl-CoA => Hexadecanoic acid. Palmitoyl-CoA + H2O <=> CoA + Hexadecanoic acid (R01274, EC 3.1.2.2, 3.1.2.22). Catalysed by acyl-coenzyme A thioesterase 1/2/4: 131020677; palmitoyl-protein thioesterase: 131015273, 131022841.
Malonyl-CoA + Very-long-chain acyl-CoA => Very-long-chain 3-oxoacyl-CoA. Very-long-chain acyl-CoA + Malonyl-CoA <=> Very-long-chain 3-oxoacyl-CoA + CO2 + CoA (R10825, EC 2.3.1.199). Catalysed by 3-ketoacyl-CoA synthase: 130991313, 130997303, 131001584, 131002513, 131003061, 131015180, 131015859, 131015871, 131020445, 131021081, 131023865, 131023939.
Very-long-chain 3-oxoacyl-CoA => Very-long-chain (3R)-3-hydroxyacyl-CoA. Very-long-chain (3R)-3-hydroxyacyl-CoA + NADP+ <=> Very-long-chain 3-oxoacyl-CoA + NADPH + H+ (R10826, EC 1.1.1.330). Catalysed by 17beta-estradiol 17-dehydrogenase / very-long-chain 3-oxoacyl-CoA reductase: 130995542.
Very-long-chain (3R)-3-hydroxyacyl-CoA => Very-long-chain trans-2,3-dehydroacyl-CoA. Very-long-chain (3R)-3-hydroxyacyl-CoA <=> Very-long-chain trans-2,3-dehydroacyl-CoA + H2O (R10827, EC 4.2.1.134). Catalysed by very-long-chain (3R)-3-hydroxyacyl-CoA dehydratase: 131000742, 131000754.
Very-long-chain trans-2,3-dehydroacyl-CoA => Long-chain acyl-CoA. Very-long-chain acyl-CoA + NADP+ <=> Very-long-chain trans-2,3-dehydroacyl-CoA + NADPH + H+ (R10828, EC 1.3.1.93). Catalysed by very-long-chain enoyl-CoA reductase: 131005962.
Long-chain acyl-CoA => Long-chain fatty acid. Long-chain acyl-CoA + H2O <=> Long-chain fatty acid + CoA (R09450, EC 3.1.2.2). Catalysed by acyl-coenzyme A thioesterase 1/2/4: 131020677.

## Modules complete in this genome
Fatty acid elongation in endoplasmic reticulum (M00415)
